A KEGG organism pathway
Organism: Aspergillus fumigatus (Eukaryotes > Fungi > Ascomycetes > Eurotiomycetes)
Projected from a reference pathway through KEGG orthologs, so not all of it need apply to this organism.

[Reactions]
Globotriaosylceramide => Lactosylceramide. H2O + Globotriaosylceramide <=> D-Galactose + Lactosylceramide (R05961, EC 3.2.1.22). Catalysed by alpha-galactosidase: AFUA_1G01200, AFUA_4G03585, AFUA_5G02130, AFUA_5G13830, AFUA_6G02560, AFUA_8G01100, AFUA_8G01130.
Globoside => Globotriaosylceramide. H2O + Globoside <=> N-Acetyl-D-galactosamine + Globotriaosylceramide (R05963, EC 3.2.1.52). Catalysed by hexosaminidase: AFUA_2G00640, AFUA_8G05020.

[Compounds on the reference map, across all species]
Lactosylceramide; Globotriaosylceramide; Globoside; Forssman antigen; IV3GalNAcb-Gb4Cer; Galactosylgloboside; Monosialylgalactosylgloboside; Globo-H; V3(NeuAc)2-Gb5Cer; (Gal)3 (GalNAc)1 (Glc)1 (Neu5Ac)2 (Cer)1; (Gal)3 (GalNAc)1 (Glc)1 (GlcNAc)1 (Cer)1; (Gal)4 (GalNAc)1 (Glc)1 (GlcNAc)1 (Cer)1; (Gal)4 (GalNAc)1 (Glc)1 (GlcNAc)1 (LFuc)1 (Cer)1; GalGb3Cer; (Gal)4 (Glc)1 (Cer)1; (Gal)5 (Glc)1 (Cer)1; Disialosylglobopentaosylceramide; iGb4-Cer; iGb3-Cer; Globo-A; (Gal)2 (GalNAc)2 (Glc)1 (Cer)1; IV4-alpha-Gal-Gb4Cer; NORint; NOR2 antigen; Globo-B

The pathway described above: Glycosphingolipid biosynthesis - globo and isoglobo series - Aspergillus fumigatus
KEGG pathway afm00603
Class: Metabolism > Glycan biosynthesis and metabolism

[Related pathways]
Sphingolipid metabolism
